A KEGG organism pathway
Organism: Thermosulfuriphilus ammonigenes (Prokaryotes > Bacteria > Thermodesulfobacteriota > Thermosulfuriphilus)
Derived from the reference map by orthology, which does not show that the pathway is active here.

## Reaction sequence 1 (genes listed for only part of it)
1. UDP-N-acetyl-alpha-D-glucosamine => UDP-3-O-(3-hydroxytetradecanoyl)-N-acetylglucosamine. (3R)-3-Hydroxytetradecanoyl-[acyl-carrier protein] + UDP-N-acetyl-alpha-D-glucosamine <=> Acyl-carrier protein + UDP-3-O-(3-hydroxytetradecanoyl)-N-acetylglucosamine (R04567, EC 2.3.1.129). Catalysed by UDP-N-acetylglucosamine acyltransferase: lpxA (G4V39_08855).
2. UDP-3-O-(3-hydroxytetradecanoyl)-N-acetylglucosamine => UDP-3-O-(3-hydroxytetradecanoyl)-D-glucosamine. UDP-3-O-(3-hydroxytetradecanoyl)-N-acetylglucosamine + H2O <=> UDP-3-O-(3-hydroxytetradecanoyl)-D-glucosamine + Acetate (R04587, EC 3.5.1.108). Catalysed by UDP-3-O-[3-hydroxymyristoyl] N-acetylglucosamine deacetylase: G4V39_05965.
3. UDP-3-O-(3-hydroxytetradecanoyl)-D-glucosamine => UDP-2,3-bis(3-hydroxytetradecanoyl)glucosamine. UDP-3-O-(3-hydroxytetradecanoyl)-D-glucosamine + (3R)-3-Hydroxytetradecanoyl-[acyl-carrier protein] <=> UDP-2,3-bis(3-hydroxytetradecanoyl)glucosamine + Acyl-carrier protein (R04550, EC 2.3.1.191). Catalysed by UDP-3-O-[3-hydroxymyristoyl] glucosamine N-acyltransferase: lpxD (G4V39_08845).
4. UDP-2,3-bis(3-hydroxytetradecanoyl)glucosamine => Lipid X. UDP-2,3-bis(3-hydroxytetradecanoyl)glucosamine + H2O <=> UMP + Lipid X (R04549, EC 3.6.1.54). Catalysed by UDP-2,3-diacylglucosamine hydrolase: G4V39_08860.
5. UDP-2,3-bis(3-hydroxytetradecanoyl)glucosamine + Lipid X => Lipid A disaccharide. UDP-2,3-bis(3-hydroxytetradecanoyl)glucosamine + Lipid X <=> UDP + Lipid A disaccharide (R04606, EC 2.4.1.182). Catalysed by lipid-A-disaccharide synthase: lpxB (G4V39_08870).
6. Lipid A disaccharide => 2,3,2'3'-Tetrakis(3-hydroxytetradecanoyl)-D-glucosaminyl-1,6-beta-D-glucosamine 1,4'-bisphosphate. ATP + Lipid A disaccharide <=> ADP + 2,3,2'3'-Tetrakis(3-hydroxytetradecanoyl)-D-glucosaminyl-1,6-beta-D-glucosamine 1,4'-bisphosphate (R04657, EC 2.7.1.130). Catalysed by tetraacyldisaccharide 4'-kinase: lpxK (G4V39_08880).
7. 2,3,2'3'-Tetrakis(3-hydroxytetradecanoyl)-D-glucosaminyl-1,6-beta-D-glucosamine 1,4'-bisphosphate => 3-Deoxy-D-manno-octulosonyl-lipid IV(A). 2,3,2'3'-Tetrakis(3-hydroxytetradecanoyl)-D-glucosaminyl-1,6-beta-D-glucosamine 1,4'-bisphosphate + CMP-3-deoxy-D-manno-octulosonate <=> 3-Deoxy-D-manno-octulosonyl-lipid IV(A) + CMP (R04658, EC 2.4.99.12). Catalysed by 3-deoxy-D-manno-octulosonic-acid transferase: G4V39_06745, G4V39_08875.
8. 3-Deoxy-D-manno-octulosonyl-lipid IV(A) => KDO2-lipid IVA. 3-Deoxy-D-manno-octulosonyl-lipid IV(A) + CMP-3-deoxy-D-manno-octulosonate <=> KDO2-lipid IVA + CMP (R05074, EC 2.4.99.13). Catalysed by 3-deoxy-D-manno-octulosonic-acid transferase: G4V39_06745, G4V39_08875.
9. KDO2-lipid IVA => Lauroyl-KDO2-lipid IV(A). Reaction R05146. No gene is listed for this step.
10. Lauroyl-KDO2-lipid IV(A) => KDO2-lipid A. Reaction R05075. No gene is listed for this step.

## Further reactions
  3-Deoxy-D-manno-octulosonyl-lipid IV(A) + CMP-3-deoxy-D-manno-octulosonate <=> Di[3-deoxy-D-manno-octulosonyl]-lipid IV(A) + CMP (R06285, EC 2.4.99.13). Catalysed by 3-deoxy-D-manno-octulosonic-acid transferase: G4V39_06745, G4V39_08875.

## Other genes on the map
  G4V39_10950: glycosyltransferase family 9 protein [K02841; EC 2.4.99.23]

This pathway is Lipopolysaccharide biosynthesis - Thermosulfuriphilus ammonigenes.
KEGG pathway tav00540
Class: Metabolism > Glycan biosynthesis and metabolism
